# Cytoskeleton organisation > nuclear dynamics > nuclear shape determination > regulatory factor (NEAP)

Organism: Salvia bowleyana
Source: MapMan bin assignment (PLAZA 5.0)

Genes assigned to this bin (1):
- SalBow1G0001

Identifier: 20.4.3.3
Parent bin: Cytoskeleton organisation > nuclear dynamics > nuclear shape determination
